Organism: Beta vulgaris subsp. vulgaris
Source: MapMan bin assignment (MapMan store resource 534)

Genes assigned to this bin (5):
bv4_071230_moyw, bv4_071240_tjgm, bv4_071250_miea, bv4_071260_anit, bv4_084680_nwhx

MapMan bin: Secondary metabolism > terpenoids > carotenoid biosynthesis > carotenes > phytoene synthase (PSY)
Identifier: 9.1.6.1.1
Parent bin: Secondary metabolism > terpenoids > carotenoid biosynthesis > carotenes
